IMP biosynthesis via de novo pathway in Porphyromonas catoniae ATCC 51270

Class: Purine metabolism. Proteins placed by automatic annotation (unreviewed entries).

Sub-pathway: IMP from 5-formamido-1-(5-phospho-D-ribosyl)imidazole-4-carboxamide
Step 1 of 1: IMP cyclohydrolase (EC 3.5.4.10); phosphoribosylaminoimidazolecarboxamide formyltransferase (EC 2.1.2.3). Genes: purH (HMPREF0636_1505, Z4WWI7)
  IMP + H2O = 5-formamido-1-(5-phospho-D-ribosyl)imidazole-4-carboxamide [RHEA:18445]
  (6R)-10-formyltetrahydrofolate + 5-amino-1-(5-phospho-beta-D-ribosyl)imidazole-4-carboxamide = 5-formamido-1-(5-phospho-D-ribosyl)imidazole-4-carboxamide + (6S)-5,6,7,8-tetrahydrofolate [RHEA:22192]

Sub-pathway: N(1)-(5-phospho-D-ribosyl)glycinamide from 5-phospho-alpha-D-ribose 1-diphosphate
Step 2 of 2: phosphoribosylamine--glycine ligase (EC 6.3.4.13). Genes: purD (HMPREF0636_1582, Z4WSM2)
  5-phospho-beta-D-ribosylamine + glycine + ATP = N(1)-(5-phospho-beta-D-ribosyl)glycinamide + ADP + phosphate + H(+) [RHEA:17453]

Sub-pathway: N(2)-formyl-N(1)-(5-phospho-D-ribosyl)glycinamide from N(1)-(5-phospho-D-ribosyl)glycinamide (10-formyl THF route)
Step 1 of 1: phosphoribosylglycinamide formyltransferase 1 (EC 2.1.2.2). Genes: purN (HMPREF0636_1483, Z4WRE1)
  N(1)-(5-phospho-beta-D-ribosyl)glycinamide + (6R)-10-formyltetrahydrofolate = N(2)-formyl-N(1)-(5-phospho-beta-D-ribosyl)glycinamide + (6S)-5,6,7,8-tetrahydrofolate + H(+) [RHEA:15053]

Sub-pathway: 5-amino-1-(5-phospho-D-ribosyl)imidazole from N(2)-formyl-N(1)-(5-phospho-D-ribosyl)glycinamide
Step 1 of 2: phosphoribosylformylglycinamidine synthase (EC 6.3.5.3). Genes: purL (HMPREF0636_0100, Z4WR18)
  N(2)-formyl-N(1)-(5-phospho-beta-D-ribosyl)glycinamide + L-glutamine + ATP + H2O = 2-formamido-N(1)-(5-O-phospho-beta-D-ribosyl)acetamidine + L-glutamate + ADP + phosphate + H(+) [RHEA:17129]
Step 2 of 2: phosphoribosylformylglycinamidine cyclo-ligase (EC 6.3.3.1). Genes: HMPREF0636_0838 (Z4WTA1)
  2-formamido-N(1)-(5-O-phospho-beta-D-ribosyl)acetamidine + ATP = 5-amino-1-(5-phospho-beta-D-ribosyl)imidazole + ADP + phosphate + H(+) [RHEA:23032]

Sub-pathway: 5-amino-1-(5-phospho-D-ribosyl)imidazole-4-carboxylate from 5-amino-1-(5-phospho-D-ribosyl)imidazole (N5-CAIR route)
Step 2 of 2: 5-(carboxyamino)imidazole ribonucleotide mutase (EC 5.4.99.18). Genes: purE (HMPREF0636_0221, Z4WUG1)
  5-carboxyamino-1-(5-phospho-D-ribosyl)imidazole + H(+) = 5-amino-1-(5-phospho-D-ribosyl)imidazole-4-carboxylate [RHEA:13193]

Sub-pathway: 5-amino-1-(5-phospho-D-ribosyl)imidazole-4-carboxamide from 5-amino-1-(5-phospho-D-ribosyl)imidazole-4-carboxylate
Step 1 of 2: phosphoribosylaminoimidazolesuccinocarboxamide synthase (EC 6.3.2.6). Genes: purC (HMPREF0636_0919, Z4WWZ8)
  5-amino-1-(5-phospho-D-ribosyl)imidazole-4-carboxylate + L-aspartate + ATP = (2S)-2-[5-amino-1-(5-phospho-beta-D-ribosyl)imidazole-4-carboxamido]succinate + ADP + phosphate + 2 H(+) [RHEA:22628]
Step 2 of 2: adenylosuccinate lyase (EC 4.3.2.2). Genes: purB (HMPREF0636_0911, Z4WT65)
  (2S)-2-[5-amino-1-(5-phospho-beta-D-ribosyl)imidazole-4-carboxamido]succinate = 5-amino-1-(5-phospho-beta-D-ribosyl)imidazole-4-carboxamide + fumarate [RHEA:23920]
  N(6)-(1,2-dicarboxyethyl)-AMP = fumarate + AMP [RHEA:16853]
